KBase model GCF_000969965.1: Alanine, aspartate and glutamate metabolism
Organism: Methanosarcina sp. WWM596
10 reactions and 15 genes.
The model file names no subsystems; reactions are grouped by the subsystem or pathway that their identifiers have in BiGG, VMH, KEGG or MetaCyc, so a group may be only a fragment of its pathway.

1. Succinate-semialdehyde:NAD+ oxidoreductase, EC 1.2.1.16, 1.2.1.24
   H2O + NAD + 4-Oxobutanoate → NADH + Succinate + 2 H+  (cytosol)
   Genes: MSWHS_RS14915

2. L-Citrulline:L-aspartate ligase (AMP-forming), EC 6.3.4.5
   ATP + L-Aspartate + Citrulline ⇌ PPi + AMP + 2 H+ + L-Argininosuccinate  (cytosol)
   Genes: MSWHS_RS08470

3. 2-(Nomega-L-arginino)succinate arginine-lyase (fumarate-forming), EC 4.3.2.1
   L-Argininosuccinate ⇌ L-Arginine + Fumarate  (cytosol)
   Genes: argH [MSWHS_RS15045]

4. L-aspartate:L-glutamine amido-ligase (AMP-forming), EC 6.3.5.4
   H2O + ATP + L-Aspartate + L-Glutamine → PPi + AMP + L-Glutamate + 2 H+ + L-Asparagine  (cytosol)
   Genes: MSWHS_RS09490

5. L-glutamine:D-fructose-6-phosphate isomerase (deaminating), EC 2.6.1.16
   L-Glutamine + D-fructose-6-phosphate ⇌ L-Glutamate + D-Glucosamine phosphate  (cytosol)
   Genes: glmS [MSWHS_RS15845]

6. L-Glutamate:NAD+ oxidoreductase (deaminating), EC 1.4.1.2, 1.4.1.3, 1.4.1.4
   H2O + NAD + L-Glutamate ⇌ NADH + NH3 + 2-Oxoglutarate + H+  (cytosol)
   Genes: MSWHS_RS09960

7. L-Aspartate:2-oxoglutarate aminotransferase, EC 2.6.1.1
   2-Oxoglutarate + L-Aspartate ⇌ L-Glutamate + Oxaloacetate  (cytosol)
   Genes: MSWHS_RS13600 and hisC [MSWHS_RS17710] and MSWHS_RS04660 and MSWHS_RS15705 and MSWHS_RS06735

8. L-Glutamate:ammonia ligase (ADP-forming), EC 6.3.1.2
   ATP + NH3 + L-Glutamate → ADP + Phosphate + L-Glutamine + H+  (cytosol)
   Genes: glnA [MSWHS_RS11555] and MSWHS_RS07565

9. L-Glutamate:NADP+ oxidoreductase (transaminating), EC 1.4.1.13
   NADP + 2 L-Glutamate ⇌ NADPH + 2-Oxoglutarate + L-Glutamine + H+  (cytosol)
   Genes: MSWHS_RS11545

10. L-glutamate 1-carboxy-lyase (4-aminobutanoate-forming), EC 4.1.1.15
   L-Glutamate + H+ → CO2 + GABA  (cytosol)
   Genes: MSWHS_RS08075